# Fatty acid degradation - Acinetobacter defluvii
KEGG pathway adv00071
Organism: Acinetobacter defluvii (Prokaryotes > Bacteria > other Gammaproteobacteria > Acinetobacter)
Projected from a reference pathway through KEGG orthologs, so not all of it need apply to this organism.
Class: Metabolism > Lipid metabolism

beta-Oxidation (module M00087, complete in this genome):
1. Palmitoyl-CoA => trans-Hexadec-2-enoyl-CoA. Palmitoyl-CoA + FAD <=> trans-Hexadec-2-enoyl-CoA + FADH2 (R01279, EC 1.3.8.7, 1.3.8.8, 1.3.99.-). Catalysed by acyl-CoA dehydrogenase: DJ533_05330, DJ533_09810, DJ533_11110; long-chain-acyl-CoA dehydrogenase: DJ533_05065, DJ533_08910; acyl-CoA dehydrogenase: DJ533_12360.
2. trans-Hexadec-2-enoyl-CoA <=> (S)-3-Hydroxyhexadecanoyl-CoA. (S)-3-Hydroxyhexadecanoyl-CoA <=> trans-Hexadec-2-enoyl-CoA + H2O (R04738, EC 4.2.1.17). Catalysed by enoyl-CoA hydratase: DJ533_09285; 3-hydroxyacyl-CoA dehydrogenase / enoyl-CoA hydratase / 3-hydroxybutyryl-CoA epimerase: DJ533_05770; 3-hydroxyacyl-CoA dehydrogenase / enoyl-CoA hydratase / 3-hydroxybutyryl-CoA epimerase / enoyl-CoA isomerase: fadB (DJ533_03940).
3. (S)-3-Hydroxyhexadecanoyl-CoA <=> 3-Oxopalmitoyl-CoA. (S)-3-Hydroxyhexadecanoyl-CoA + NAD+ <=> 3-Oxopalmitoyl-CoA + NADH + H+ (R04737, EC 1.1.1.35). Catalysed by 3-hydroxyacyl-CoA dehydrogenase / enoyl-CoA hydratase / 3-hydroxybutyryl-CoA epimerase: DJ533_05770; 3-hydroxyacyl-CoA dehydrogenase / enoyl-CoA hydratase / 3-hydroxybutyryl-CoA epimerase / enoyl-CoA isomerase: fadB.
4. 3-Oxopalmitoyl-CoA <=> Tetradecanoyl-CoA + Acetyl-CoA. Tetradecanoyl-CoA + Acetyl-CoA <=> CoA + 3-Oxopalmitoyl-CoA (R03991, EC 2.3.1.16). Catalysed by acetyl-CoA acyltransferase: fadA (DJ533_03935).
5. Tetradecanoyl-CoA => trans-Tetradec-2-enoyl-CoA. Tetradecanoyl-CoA + FAD <=> trans-Tetradec-2-enoyl-CoA + FADH2 (R03990, EC 1.3.8.7, 1.3.8.8, 1.3.99.-). Catalysed by acyl-CoA dehydrogenase: DJ533_05330, DJ533_09810, DJ533_11110; long-chain-acyl-CoA dehydrogenase: DJ533_05065, DJ533_08910; acyl-CoA dehydrogenase: DJ533_12360.
6. trans-Tetradec-2-enoyl-CoA <=> (S)-3-Hydroxytetradecanoyl-CoA. (S)-3-Hydroxytetradecanoyl-CoA <=> trans-Tetradec-2-enoyl-CoA + H2O (R04740, EC 4.2.1.17). Catalysed by enoyl-CoA hydratase: DJ533_09285; 3-hydroxyacyl-CoA dehydrogenase / enoyl-CoA hydratase / 3-hydroxybutyryl-CoA epimerase: DJ533_05770; 3-hydroxyacyl-CoA dehydrogenase / enoyl-CoA hydratase / 3-hydroxybutyryl-CoA epimerase / enoyl-CoA isomerase: fadB.
7. (S)-3-Hydroxytetradecanoyl-CoA <=> 3-Oxotetradecanoyl-CoA. (S)-3-Hydroxytetradecanoyl-CoA + NAD+ <=> 3-Oxotetradecanoyl-CoA + NADH (R04739, EC 1.1.1.35). Catalysed by 3-hydroxyacyl-CoA dehydrogenase / enoyl-CoA hydratase / 3-hydroxybutyryl-CoA epimerase: DJ533_05770; 3-hydroxyacyl-CoA dehydrogenase / enoyl-CoA hydratase / 3-hydroxybutyryl-CoA epimerase / enoyl-CoA isomerase: fadB.
8. 3-Oxotetradecanoyl-CoA <=> Lauroyl-CoA + Acetyl-CoA. Lauroyl-CoA + Acetyl-CoA <=> CoA + 3-Oxotetradecanoyl-CoA (R03858, EC 2.3.1.16). Catalysed by acetyl-CoA acyltransferase: fadA.
9. Lauroyl-CoA => 2-trans-Dodecenoyl-CoA. Lauroyl-CoA + FAD <=> 2-trans-Dodecenoyl-CoA + FADH2 (R03857, EC 1.3.8.7, 1.3.8.8, 1.3.99.-). Catalysed by acyl-CoA dehydrogenase: DJ533_05330, DJ533_09810, DJ533_11110; long-chain-acyl-CoA dehydrogenase: DJ533_05065, DJ533_08910; acyl-CoA dehydrogenase: DJ533_12360.
10. 2-trans-Dodecenoyl-CoA <=> (S)-3-Hydroxydodecanoyl-CoA. (S)-3-Hydroxydodecanoyl-CoA <=> 2-trans-Dodecenoyl-CoA + H2O (R04170, EC 4.2.1.17). Catalysed by enoyl-CoA hydratase: DJ533_09285; 3-hydroxyacyl-CoA dehydrogenase / enoyl-CoA hydratase / 3-hydroxybutyryl-CoA epimerase: DJ533_05770; 3-hydroxyacyl-CoA dehydrogenase / enoyl-CoA hydratase / 3-hydroxybutyryl-CoA epimerase / enoyl-CoA isomerase: fadB.
11. (S)-3-Hydroxydodecanoyl-CoA <=> 3-Oxododecanoyl-CoA. (S)-3-Hydroxydodecanoyl-CoA + NAD+ <=> 3-Oxododecanoyl-CoA + NADH + H+ (R04741, EC 1.1.1.35). Catalysed by 3-hydroxyacyl-CoA dehydrogenase / enoyl-CoA hydratase / 3-hydroxybutyryl-CoA epimerase: DJ533_05770; 3-hydroxyacyl-CoA dehydrogenase / enoyl-CoA hydratase / 3-hydroxybutyryl-CoA epimerase / enoyl-CoA isomerase: fadB.
12. 3-Oxododecanoyl-CoA <=> Decanoyl-CoA + Acetyl-CoA. Decanoyl-CoA + Acetyl-CoA <=> CoA + 3-Oxododecanoyl-CoA (R04742, EC 2.3.1.16). Catalysed by acetyl-CoA acyltransferase: fadA.
13. Decanoyl-CoA => trans-Dec-2-enoyl-CoA. Decanoyl-CoA + FAD <=> trans-Dec-2-enoyl-CoA + FADH2 (R04754, EC 1.3.8.7, 1.3.8.8, 1.3.99.-). Catalysed by acyl-CoA dehydrogenase: DJ533_05330, DJ533_09810, DJ533_11110; long-chain-acyl-CoA dehydrogenase: DJ533_05065, DJ533_08910; acyl-CoA dehydrogenase: DJ533_12360.
14. trans-Dec-2-enoyl-CoA <=> (S)-Hydroxydecanoyl-CoA. (S)-Hydroxydecanoyl-CoA <=> trans-Dec-2-enoyl-CoA + H2O (R04744, EC 4.2.1.17). Catalysed by enoyl-CoA hydratase: DJ533_09285; 3-hydroxyacyl-CoA dehydrogenase / enoyl-CoA hydratase / 3-hydroxybutyryl-CoA epimerase: DJ533_05770; 3-hydroxyacyl-CoA dehydrogenase / enoyl-CoA hydratase / 3-hydroxybutyryl-CoA epimerase / enoyl-CoA isomerase: fadB.
15. (S)-Hydroxydecanoyl-CoA <=> 3-Oxodecanoyl-CoA. Reaction R04743. No gene is listed for this step.
16. 3-Oxodecanoyl-CoA <=> Octanoyl-CoA + Acetyl-CoA. Octanoyl-CoA + Acetyl-CoA <=> CoA + 3-Oxodecanoyl-CoA (R03778, EC 2.3.1.16). Catalysed by acetyl-CoA acyltransferase: fadA.
17. Octanoyl-CoA => trans-Oct-2-enoyl-CoA. Octanoyl-CoA + FAD <=> trans-Oct-2-enoyl-CoA + FADH2 (R03777, EC 1.3.8.7, 1.3.8.8, 1.3.99.-). Catalysed by acyl-CoA dehydrogenase: DJ533_05330, DJ533_09810, DJ533_11110; long-chain-acyl-CoA dehydrogenase: DJ533_05065, DJ533_08910; acyl-CoA dehydrogenase: DJ533_12360.
18. trans-Oct-2-enoyl-CoA <=> (S)-3-Hydroxyoctanoyl-CoA. (S)-3-Hydroxyoctanoyl-CoA <=> trans-Oct-2-enoyl-CoA + H2O (R04746, EC 4.2.1.17). Catalysed by enoyl-CoA hydratase: DJ533_09285; 3-hydroxyacyl-CoA dehydrogenase / enoyl-CoA hydratase / 3-hydroxybutyryl-CoA epimerase: DJ533_05770; 3-hydroxyacyl-CoA dehydrogenase / enoyl-CoA hydratase / 3-hydroxybutyryl-CoA epimerase / enoyl-CoA isomerase: fadB.
19. (S)-3-Hydroxyoctanoyl-CoA <=> 3-Oxooctanoyl-CoA. (S)-3-Hydroxyoctanoyl-CoA + NAD+ <=> 3-Oxooctanoyl-CoA + NADH + H+ (R04745, EC 1.1.1.35). Catalysed by 3-hydroxyacyl-CoA dehydrogenase / enoyl-CoA hydratase / 3-hydroxybutyryl-CoA epimerase: DJ533_05770; 3-hydroxyacyl-CoA dehydrogenase / enoyl-CoA hydratase / 3-hydroxybutyryl-CoA epimerase / enoyl-CoA isomerase: fadB.
20. 3-Oxooctanoyl-CoA <=> Hexanoyl-CoA + Acetyl-CoA. Hexanoyl-CoA + Acetyl-CoA <=> CoA + 3-Oxooctanoyl-CoA (R04747, EC 2.3.1.16). Catalysed by acetyl-CoA acyltransferase: fadA.
21. Hexanoyl-CoA => trans-Hex-2-enoyl-CoA. Hexanoyl-CoA + FAD <=> trans-Hex-2-enoyl-CoA + FADH2 (R04751, EC 1.3.8.1, 1.3.8.7, 1.3.8.8, 1.3.99.-). Catalysed by butyryl-CoA dehydrogenase: DJ533_09280; acyl-CoA dehydrogenase: DJ533_05330, DJ533_09810, DJ533_11110; long-chain-acyl-CoA dehydrogenase: DJ533_05065, DJ533_08910; acyl-CoA dehydrogenase: DJ533_12360.
22. trans-Hex-2-enoyl-CoA <=> (S)-Hydroxyhexanoyl-CoA. (S)-Hydroxyhexanoyl-CoA <=> trans-Hex-2-enoyl-CoA + H2O (R04749, EC 4.2.1.17). Catalysed by enoyl-CoA hydratase: DJ533_09285; 3-hydroxyacyl-CoA dehydrogenase / enoyl-CoA hydratase / 3-hydroxybutyryl-CoA epimerase: DJ533_05770; 3-hydroxyacyl-CoA dehydrogenase / enoyl-CoA hydratase / 3-hydroxybutyryl-CoA epimerase / enoyl-CoA isomerase: fadB.
23. (S)-Hydroxyhexanoyl-CoA <=> 3-Oxohexanoyl-CoA. (S)-Hydroxyhexanoyl-CoA + NAD+ <=> 3-Oxohexanoyl-CoA + NADH + H+ (R04748, EC 1.1.1.35). Catalysed by 3-hydroxyacyl-CoA dehydrogenase / enoyl-CoA hydratase / 3-hydroxybutyryl-CoA epimerase: DJ533_05770; 3-hydroxyacyl-CoA dehydrogenase / enoyl-CoA hydratase / 3-hydroxybutyryl-CoA epimerase / enoyl-CoA isomerase: fadB.
24. 3-Oxohexanoyl-CoA <=> Butanoyl-CoA + Acetyl-CoA. Acetyl-CoA + Butanoyl-CoA <=> CoA + 3-Oxohexanoyl-CoA (R01177, EC 2.3.1.16, 2.3.1.9). Catalysed by acetyl-CoA C-acetyltransferase: DJ533_05775, DJ533_08795, DJ533_10235, DJ533_15445; acetyl-CoA acyltransferase: fadA.
25. Butanoyl-CoA => Crotonoyl-CoA. Butanoyl-CoA + FAD <=> FADH2 + Crotonoyl-CoA (R01175, EC 1.3.8.1, 1.3.8.7, 1.3.99.-). Catalysed by butyryl-CoA dehydrogenase: DJ533_09280; acyl-CoA dehydrogenase: DJ533_05330, DJ533_09810, DJ533_11110; acyl-CoA dehydrogenase: DJ533_12360.
26. Crotonoyl-CoA <=> (S)-3-Hydroxybutanoyl-CoA. (S)-3-Hydroxybutanoyl-CoA <=> Crotonoyl-CoA + H2O (R03026, EC 4.2.1.17). Catalysed by enoyl-CoA hydratase: DJ533_09285; 3-hydroxyacyl-CoA dehydrogenase / enoyl-CoA hydratase / 3-hydroxybutyryl-CoA epimerase: DJ533_05770; 3-hydroxyacyl-CoA dehydrogenase / enoyl-CoA hydratase / 3-hydroxybutyryl-CoA epimerase / enoyl-CoA isomerase: fadB.
27. (S)-3-Hydroxybutanoyl-CoA <=> Acetoacetyl-CoA. (S)-3-Hydroxybutanoyl-CoA + NAD+ <=> Acetoacetyl-CoA + NADH + H+ (R01975, EC 1.1.1.35). Catalysed by 3-hydroxyacyl-CoA dehydrogenase / enoyl-CoA hydratase / 3-hydroxybutyryl-CoA epimerase: DJ533_05770; 3-hydroxyacyl-CoA dehydrogenase / enoyl-CoA hydratase / 3-hydroxybutyryl-CoA epimerase / enoyl-CoA isomerase: fadB.
28. Acetoacetyl-CoA <=> Acetyl-CoA. 2 Acetyl-CoA <=> CoA + Acetoacetyl-CoA (R00238, EC 2.3.1.16, 2.3.1.9). Catalysed by acetyl-CoA C-acetyltransferase: DJ533_05775, DJ533_08795, DJ533_10235, DJ533_15445; acetyl-CoA acyltransferase: fadA.

Further reactions:
Hexadecanoic acid <=> Palmitoyl-CoA. ATP + Hexadecanoic acid + CoA <=> AMP + Palmitoyl-CoA + Diphosphate (R01280, EC 6.2.1.3). Catalysed by long-chain-fatty-acid---CoA ligase: DJ533_17510.
(S)-3-Hydroxybutanoyl-CoA <=> (R)-3-Hydroxybutanoyl-CoA (R03276, EC 5.1.2.3). Catalysed by 3-hydroxyacyl-CoA dehydrogenase / enoyl-CoA hydratase / 3-hydroxybutyryl-CoA epimerase: DJ533_05770; 3-hydroxyacyl-CoA dehydrogenase / enoyl-CoA hydratase / 3-hydroxybutyryl-CoA epimerase / enoyl-CoA isomerase: fadB.
Glutaryl-CoA => Crotonoyl-CoA. Glutaryl-CoA + FAD <=> FADH2 + Crotonoyl-CoA + CO2 (R02487, EC 1.3.8.6). Catalysed by glutaryl-CoA dehydrogenase: DJ533_08385.
cis,cis-3,6-Dodecadienoyl-CoA <=> trans,cis-Lauro-2,6-dienoyl-CoA (R04756, EC 5.3.3.8). Catalysed by 3-hydroxyacyl-CoA dehydrogenase / enoyl-CoA hydratase / 3-hydroxybutyryl-CoA epimerase / enoyl-CoA isomerase: fadB.
Primary alcohol <=> Aldehyde. Primary alcohol + NAD+ <=> Aldehyde + NADH + H+ (R00623, EC 1.1.1.1). Catalysed by S-(hydroxymethyl)glutathione dehydrogenase / alcohol dehydrogenase: DJ533_09795; alcohol dehydrogenase: DJ533_10080.
Aldehyde <=> Fatty acid. Aldehyde + NAD+ + H2O <=> Fatty acid + NADH + H+ (R00631, EC 1.2.1.3). Catalysed by aldehyde dehydrogenase (NAD+): DJ533_01705, DJ533_16225.
Fatty acid => omega-Hydroxy fatty acid. Fatty acid + Oxygen + 2 Reduced rubredoxin + 2 H+ <=> omega-Hydroxy fatty acid + 2 Oxidized rubredoxin + H2O (R01347, EC 1.14.15.3). Catalysed by alkane 1-monooxygenase: DJ533_10245.
Oxidized rubredoxin => Reduced rubredoxin. 2 Reduced rubredoxin + NAD+ + H+ <=> 2 Oxidized rubredoxin + NADH (R02000, EC 1.18.1.1, 1.18.1.3). Catalysed by 3-phenylpropionate/trans-cinnamate dioxygenase ferredoxin reductase component: DJ533_16905; rubredoxin---NAD+ reductase: DJ533_13635.
Reduced rubredoxin + Alkane => Primary alcohol + Oxidized rubredoxin. Alkane + 2 Reduced rubredoxin + Oxygen + 2 H+ <=> 2 Oxidized rubredoxin + Primary alcohol + H2O (R02281, EC 1.14.15.3). Catalysed by alkane 1-monooxygenase: DJ533_10245.

Modules complete in this genome:
beta-Oxidation, acyl-CoA synthesis (M00086)
beta-Oxidation (M00087)
